RNA processing > pre-mRNA splicing > spliceosome-associated non-snRNP MOS4-associated complex (MAC) > associated components > component MOS2
Acer truncatum, MapMan bin assignment (PLAZA 5.0)

Identifier: 16.2.5.2.8
Parent bin: RNA processing > pre-mRNA splicing > spliceosome-associated non-snRNP MOS4-associated complex (MAC) > associated components

Genes assigned to this bin (1):
- Atru.chr6.2109
